Aeromonas_bestiarum_S12_bc12_testmultiplegenomes (TheMEMOLab/SalmonMicrobialGenomeAtlas_SMGA): Fructose and mannose metabolism
Organism: Aeromonas bestiarum
3 reactions and 3 genes.
The model file names no subsystems; reactions are grouped by the subsystem or pathway that their identifiers have in BiGG, VMH, KEGG or MetaCyc, so a group may be only a fragment of its pathway.

- ATP + D-Fructose 1-phosphate → H+ + ADP + D-Fructose 1,6-bisphosphate in the cytosol. ATP D fructose 1 phosphate 6 phosphotransferase (EC 2.7.1.56), encoded by Aeromonas_bestiarum_S12_bc12__testmultiplegenomes.RAST.CDS.2056.
- D-Fructose 1-phosphate ⇌ Dihydroxyacetone phosphate + D-Glyceraldehyde in the cytosol. D Fructose 1 phosphate D glyceraldehyde 3 phosphate lyase (EC 4.1.2.13), encoded by Aeromonas_bestiarum_S12_bc12__testmultiplegenomes.RAST.CDS.3680.
- L Sorbose + nprsphis ⇌ srbL1p + phis in the cytosol. Protein Npai phosphohistidine sugar Npai phosphotransferase (EC 2.7.1.69), encoded by Aeromonas_bestiarum_S12_bc12__testmultiplegenomes.RAST.CDS.2951.